Lipid IV(A) biosynthesis in Pseudozobellia thermophila

Class: Glycolipid biosynthesis. Proteins placed by automatic annotation (unreviewed entries).

Sub-pathway: lipid IV(A) from (3R)-3-hydroxytetradecanoyl-[acyl-carrier-protein] and UDP-N-acetyl-alpha-D-glucosamine
Step 2 of 6: UDP-3-O-acyl-N-acetylglucosamine deacetylase (EC 3.5.1.108); 3-hydroxyacyl-[acyl-carrier-protein] dehydratase (EC 4.2.1.59). Genes: fabZ (SAMN04488513_102208, A0A1M6EWQ5)
  a UDP-3-O-[(3R)-3-hydroxyacyl]-N-acetyl-alpha-D-glucosamine + H2O = a UDP-3-O-[(3R)-3-hydroxyacyl]-alpha-D-glucosamine + acetate [RHEA:67816]
  a (3R)-hydroxyacyl-[ACP] = a (2E)-enoyl-[ACP] + H2O [RHEA:13097]
Step 6 of 6: tetraacyldisaccharide 4'-kinase (EC 2.7.1.130). Genes: lpxK (SAMN04488513_105173, A0A1M6JVZ8)
  a lipid A disaccharide + ATP = a lipid IVA + ADP + H(+) [RHEA:67840]
